Pathway: O-Antigen nucleotide sugar biosynthesis - Desulfomarina profundi
KEGG pathway dbk00541
Organism: Desulfomarina profundi (Prokaryotes > Bacteria > Thermodesulfobacteriota > Desulfomarina)
The steps and any description are KEGG's general ones. This genome's genes are matched to them by orthology.
Only part of this genome's gene assignments is listed here.
Class: Metabolism > Glycan biosynthesis and metabolism

Und-P-alpha-L-Ara4N biosynthesis, UDP-Glc => UDP-L-Ara4FN => Und-P-alpha-L-Ara4N (module M00761, complete in this genome)
1) UDP-glucose => UDP-glucuronate. UDP-glucose + H2O + 2 NAD+ <=> UDP-glucuronate + 2 NADH + 2 H+ (R00286, EC 1.1.1.22). Catalysed by UDPglucose 6-dehydrogenase: DGMP_07640.
2) UDP-glucuronate => UDP-L-Ara4O. UDP-glucuronate + NAD+ <=> UDP-L-Ara4O + CO2 + NADH + H+ (R07658, EC 1.1.1.305). Catalysed by UDP-4-amino-4-deoxy-L-arabinose formyltransferase / UDP-glucuronic acid dehydrogenase (UDP-4-keto-hexauronic acid decarboxylating): arnA (DGMP_23970).
3) UDP-L-Ara4O => UDP-L-Ara4N. UDP-L-Ara4O + L-Glutamate <=> UDP-L-Ara4N + 2-Oxoglutarate (R07659, EC 2.6.1.87). Catalysed by UDP-4-amino-4-deoxy-L-arabinose-oxoglutarate aminotransferase: arnB (DGMP_23950).
4) UDP-L-Ara4N => UDP-L-Ara4FN. 10-Formyltetrahydrofolate + UDP-L-Ara4N <=> Tetrahydrofolate + UDP-L-Ara4FN (R07660, EC 2.1.2.13). Catalysed by UDP-4-amino-4-deoxy-L-arabinose formyltransferase / UDP-glucuronic acid dehydrogenase (UDP-4-keto-hexauronic acid decarboxylating): arnA.
5) UDP-L-Ara4FN => Undecaprenyl phosphate alpha-L-Ara4FN. UDP-L-Ara4FN + di-trans,poly-cis-Undecaprenyl phosphate <=> Undecaprenyl phosphate alpha-L-Ara4FN + UDP (R07661, EC 2.4.2.53). Catalysed by undecaprenyl-phosphate 4-deoxy-4-formamido-L-arabinose transferase: arnC (DGMP_23960).
6) Undecaprenyl phosphate alpha-L-Ara4FN => Undecaprenyl phosphate alpha-L-Ara4N. Undecaprenyl phosphate alpha-L-Ara4FN + H2O <=> Undecaprenyl phosphate alpha-L-Ara4N + Formate (R07662, EC 3.5.1.-). Catalysed by undecaprenyl phosphate-alpha-L-ara4FN deformylase: arnD (DGMP_23980).

CMP-KDO biosynthesis, ribulose-5P => CMP-KDO (module M00063, complete in this genome)
1) D-Ribulose 5-phosphate <=> D-Arabinose 5-phosphate. D-Arabinose 5-phosphate <=> D-Ribulose 5-phosphate (R01530, EC 5.3.1.13). Catalysed by arabinose-5-phosphate isomerase: DGMP_00470.
2) D-Arabinose 5-phosphate => 3-Deoxy-D-manno-octulosonate 8-phosphate. 3-Deoxy-D-manno-octulosonate 8-phosphate + Orthophosphate <=> Phosphoenolpyruvate + D-Arabinose 5-phosphate + H2O (R03254, EC 2.5.1.55). Catalysed by 2-dehydro-3-deoxyphosphooctonate aldolase (KDO 8-P synthase): kdsA (DGMP_33800).
3) 3-Deoxy-D-manno-octulosonate 8-phosphate => 3-Deoxy-D-manno-octulosonate. 3-Deoxy-D-manno-octulosonate 8-phosphate + H2O <=> 3-Deoxy-D-manno-octulosonate + Orthophosphate (R03350, EC 3.1.3.45). Catalysed by 3-deoxy-D-manno-octulosonate 8-phosphate phosphatase (KDO 8-P phosphatase): kdsC (DGMP_33810).
4) 3-Deoxy-D-manno-octulosonate => CMP-3-deoxy-D-manno-octulosonate. CTP + 3-Deoxy-D-manno-octulosonate <=> Diphosphate + CMP-3-deoxy-D-manno-octulosonate (R03351, EC 2.7.7.38). Catalysed by 3-deoxy-manno-octulosonate cytidylyltransferase (CMP-KDO synthetase): kdsB (DGMP_15820).

dTDP-L-Rha biosynthesis, Glc-1P => dTDP-L-Rha (module M00793, complete in this genome)
1) D-Glucose 1-phosphate => dTDP-glucose. dTTP + D-Glucose 1-phosphate <=> Diphosphate + dTDP-glucose (R02328, EC 2.7.7.24). Catalysed by glucose-1-phosphate thymidylyltransferase: rfbA (DGMP_01440).
2) dTDP-glucose => dTDP-4-oxo-6-deoxy-D-glucose. dTDP-glucose <=> dTDP-4-oxo-6-deoxy-D-glucose + H2O (R06513, EC 4.2.1.46). Catalysed by dTDP-glucose 4,6-dehydratase: rmlB (DGMP_10370).
3) dTDP-4-oxo-6-deoxy-D-glucose <=> dTDP-4-dehydro-beta-L-rhamnose (R06514, EC 5.1.3.13). Catalysed by dTDP-4-dehydrorhamnose 3,5-epimerase: rmlC (DGMP_10380), rfbC-2 (DGMP_12520).
4) dTDP-4-dehydro-beta-L-rhamnose => dTDP-L-rhamnose. dTDP-L-rhamnose + NADP+ <=> dTDP-4-dehydro-beta-L-rhamnose + NADPH + H+ (R02777, EC 1.1.1.133). Catalysed by dTDP-4-dehydrorhamnose reductase: DGMP_01430.

GDP-L-Fuc biosynthesis, GDP-Man => GDP-L-Fuc (module M01016, complete in this genome)
1) GDP-mannose => GDP-4-dehydro-6-deoxy-D-mannose. GDP-mannose <=> GDP-4-dehydro-6-deoxy-D-mannose + H2O (R00888, EC 4.2.1.47). Catalysed by GDPmannose 4,6-dehydratase: gmd (DGMP_07650).
2) GDP-4-dehydro-6-deoxy-D-mannose => GDP-L-fucose. GDP-L-fucose + NADP+ <=> GDP-4-dehydro-6-deoxy-D-mannose + NADPH + H+ (R05692, EC 1.1.1.271). Catalysed by GDP-L-fucose synthase: fcl (DGMP_07670).

CMP-Neu5Ac biosynthesis, bacteria, UDP-GlcNAc => CMP-Neu5Ac (module M00922, partly present)
1) UDP-N-acetyl-alpha-D-glucosamine => N-Acetyl-D-mannosamine. UDP-N-acetyl-alpha-D-glucosamine + H2O <=> N-Acetyl-D-mannosamine + UDP (R00414, EC 3.2.1.183). Catalysed by UDP-N-acetylglucosamine 2-epimerase (hydrolysing): neuC (DGMP_13670).
2) N-Acetyl-D-mannosamine => N-Acetylneuraminate. Reaction R01804.
3) N-Acetylneuraminate <=> CMP-N-acetylneuraminate. CTP + N-Acetylneuraminate <=> Diphosphate + CMP-N-acetylneuraminate (R01117, EC 2.7.7.43). Catalysed by N-acylneuraminate cytidylyltransferase: neuA_2 (DGMP_13680).

CDP-Abe biosynthesis, Glc-1P => CDP-Abe (module M01030, partly present)
1) D-Glucose 1-phosphate <=> CDP-glucose. CTP + D-Glucose 1-phosphate <=> Diphosphate + CDP-glucose (R00956, EC 2.7.7.33). Catalysed by glucose-1-phosphate cytidylyltransferase: rfbF (DGMP_12540).
2) CDP-glucose => CDP-4-dehydro-6-deoxy-D-glucose. CDP-glucose <=> CDP-4-dehydro-6-deoxy-D-glucose + H2O (R02426, EC 4.2.1.45). Catalysed by CDP-glucose 4,6-dehydratase: rfbG (DGMP_12530).
3) CDP-4-dehydro-6-deoxy-D-glucose => CDP-4-dehydro-3,6-dideoxy-D-glucose. Reaction R03391 or R03392.
4) CDP-4-dehydro-3,6-dideoxy-D-glucose => CDP-abequose. Reaction R08711.

UDP-GalNAcA biosynthesis, UDP-GlcNAc => UDP-GalNAcA (module M01036, partly present)
1) UDP-N-acetyl-alpha-D-glucosamine => UDP-N-acetyl-2-amino-2-deoxy-D-glucuronate. UDP-N-acetyl-alpha-D-glucosamine + 2 NAD+ + H2O <=> UDP-N-acetyl-2-amino-2-deoxy-D-glucuronate + 2 NADH + 2 H+ (R00421, EC 1.1.1.136). Catalysed by UDP-N-acetyl-D-glucosamine/UDP-N-acetyl-D-galactosamine dehydrogenase: wbpO (DGMP_15010).
2) UDP-N-acetyl-2-amino-2-deoxy-D-glucuronate <=> UDP-N-acetyl-D-galactosaminuronic acid. Reaction R08706.
3) From the substrate of step 1: UDP-N-acetyl-alpha-D-glucosamine => UDP-N-acetyl-D-galactosamine. Reaction R00418.
4) UDP-N-acetyl-D-galactosamine => UDP-N-acetyl-D-galactosaminuronic acid. UDP-N-acetyl-D-galactosamine + 2 NAD+ + H2O <=> UDP-N-acetyl-D-galactosaminuronic acid + 2 NADH + 2 H+ (R06894, EC 1.1.1.-). Catalysed by UDP-N-acetyl-D-glucosamine/UDP-N-acetyl-D-galactosamine dehydrogenase: wbpO.

Further reactions
  UDP-2-acetamido-4-(D-alanylamino)-2,4,6-trideoxy-alpha-D-glucopyranose <=> UDP-2-acetamido-4-(D-alanylamino)-2,4,6-trideoxy-alpha-D-mannopyranose (R12558, EC 5.1.3.-). Catalysed by UDP-2-acetamido-4-(D-alanylamino)-2,4,6-trideoxy-alpha-D-glucose 2-epimerase: DGMP_13520.
  UDP-N-acetyl-alpha-D-glucosamine <=> UDP-N-acetyl-D-mannosamine (R00420, EC 5.1.3.14). Catalysed by UDP-N-acetylglucosamine 2-epimerase (non-hydrolysing): wecB (DGMP_07570).
  D-Mannose 1-phosphate <=> GDP-mannose. GTP + D-Mannose 1-phosphate <=> Diphosphate + GDP-mannose (R00885, EC 2.7.7.13). Catalysed by mannose-1-phosphate guanylyltransferase: DGMP_12310; mannose-1-phosphate guanylyltransferase / mannose-6-phosphate isomerase: manC (DGMP_01460).
  N-Glycoloyl-neuraminate <=> CMP-N-glycoloylneuraminate. CTP + N-Glycoloyl-neuraminate <=> Diphosphate + CMP-N-glycoloylneuraminate (R04215, EC 2.7.7.43). Catalysed by N-acylneuraminate cytidylyltransferase: neuA_2.
  D-Glucose 1-phosphate <=> UDP-glucose. UTP + D-Glucose 1-phosphate <=> Diphosphate + UDP-glucose (R00289, EC 2.7.7.9). Catalysed by UTP--glucose-1-phosphate uridylyltransferase: gtaB1 (DGMP_15750).
  N-Acetyl-alpha-D-glucosamine 1-phosphate => UDP-N-acetyl-alpha-D-glucosamine. UTP + N-Acetyl-alpha-D-glucosamine 1-phosphate <=> Diphosphate + UDP-N-acetyl-alpha-D-glucosamine (R00416, EC 2.7.7.23). Catalysed by bifunctional UDP-N-acetylglucosamine pyrophosphorylase / glucosamine-1-phosphate N-acetyltransferase: DGMP_03490.

Modules complete in this genome
  CMP-KDO biosynthesis, ribulose-5P => CMP-KDO (M00063)
  Und-P-alpha-L-Ara4N biosynthesis, UDP-Glc => UDP-L-Ara4FN => Und-P-alpha-L-Ara4N (M00761)
  dTDP-L-Rha biosynthesis, Glc-1P => dTDP-L-Rha (M00793)
  GDP-L-Fuc biosynthesis, GDP-Man => GDP-L-Fuc (M01016)
